Organism: Falsiroseomonas bella. Proteins placed by automatic annotation (unreviewed entries).

Sub-pathway: (S)-malate from isocitrate
Step 2 of 2: malate synthase (EC 2.3.3.9). Genes: glcB (DFH01_11660, A0A317FEJ6)
  glyoxylate + acetyl-CoA + H2O = (S)-malate + CoA + H(+) [RHEA:18181]

Pathway: glyoxylate cycle (carbohydrate metabolism) in Falsiroseomonas bella.
